Olfactory transduction - Molossus molossus (Pallas's mastiff bat)
KEGG pathway mmf04740
Organism: Molossus molossus (Pallas's mastiff bat) (Eukaryotes > Animals > Mammals > Chiroptera)
Projected from a reference pathway through KEGG orthologs, so not all of it need apply to this organism.
Class: Organismal Systems > Sensory system

Within the compact cilia of the olfactory receptor neurons (ORNs) a cascade of enzymatic activity transduces the binding of an odorant molecule to a receptor into an electrical signal that can be transmitted to the brain. Odorant molecules bind to a receptor protein (R) coupled to an olfactory specific Gs-protein (G) and activate a type III adenylyl cyclase (AC), increasing intracellular cAMP levels. cAMP targets an olfactory-specific cyclic-nucleotide gated ion channel (CNG), allowing cations, particularly Na and Ca, to flow down their electrochemical gradients into the cell, depolarizing the ORN. Furthermore, the Ca entering the cell is able to activate a Ca-activated Cl channel, which would allow Cl to flow out of the cell, thus further increasing the depolarization. Elevated intracellular Ca causes adaptation by at least two different molecular steps: inhibition of the activity of adenylyl cyclase via CAMKII-dependent phosphorylation and down-regulation of the affinity of the CNG channel to cAMP.

Interactions and regulation (reference wiring, genes placed by orthology)
* 118616762 [OLFR]/118640049 [OLFR] activates GNAL group (GNAL, GNB1, GNG7, GNG13, 118627279 [GNAL]).
* GNAL group activates ADCY3.
* ADCY3 activates 3',5'-Cyclic AMP.
* 3',5'-Cyclic AMP activates CNGA2/CNGA4/CNGB1.
* Calcium cation activates ANO2.
* Calcium cation activates NCALD by binding.
* NCALD activates GUCY2D/118627780 [GUCY2D_E].
* GUCY2D/118627780 [GUCY2D_E] activates 3',5'-Cyclic GMP.
* 3',5'-Cyclic GMP activates PRKG1/PRKG2 and CNGA3.
* GRK2/GRK3 inhibits 118616762 [OLFR]/118640049 [OLFR] by phosphorylation.
* 3',5'-Cyclic AMP activates PRKACA/PRKACB.
* PRKACA/PRKACB inhibits 118616762 [OLFR]/118640049 [OLFR] by phosphorylation.
* ARRB1/ARRB2 inhibits 118616762 [OLFR]/118640049 [OLFR] by phosphorylation.
* RGS2 inhibits ADCY3.
* 3',5'-Cyclic GMP activates PDE2A.
* Calcium cation activates CALM1 group (CALM1, CALM2, CALM3, CALML4, CALML6, 118619605 [CALM], 118627560 [CALM], 118628169 [CALM], 118631897 [CALM], 118636313 [CALM], 118640095 [CALM]) by binding.
* CALM1 group inhibits CNGA2/CNGA4/CNGB1.
* CALM1 group activates CAMK2D group (CAMK2D, CAMK2B, CAMK2G, CAMK2A) and PDE1C/PDE1B/PDE1A.
* CAMK2D group inhibits ADCY3 by phosphorylation.

Genes
* GRK2 (118627698): beta-adrenergic receptor kinase 1 [K00910; EC 2.7.11.15]
* GRK3 (118639875): beta-adrenergic receptor kinase 2 isoform X1 [K00910; EC 2.7.11.15]
* CALM1 (118617946): calmodulin-1 [K02183]
* 118619605: calmodulin-1 [K02183]
* 118627560: calmodulin-like [K02183]
* 118628169: calmodulin-1-like [K02183]
* CALM2 (118630484): calmodulin-2 [K02183]
* 118631897: calmodulin-like protein 3 [K02183]
* 118636313: calmodulin-1-like [K02183]
* CALM3 (118638252): calmodulin-3 [K02183]
* 118640095: calmodulin-like [K02183]
* CALML4 (118640172): LOW QUALITY PROTEIN: calmodulin-like protein 4 [K02183]
* CALML6 (118643424): calmodulin-like protein 6 [K02183]
* 118616762: LOW QUALITY PROTEIN: olfactory receptor 52W1 [K04257]
* 118640049: olfactory receptor 6M1 [K04257]
* PRKACA (118615793): cAMP-dependent protein kinase catalytic subunit alpha [K04345; EC 2.7.11.11]
* PRKACB (118626166): cAMP-dependent protein kinase catalytic subunit beta isoform X1 [K04345; EC 2.7.11.11]
* ARRB1 (118627946): beta-arrestin-1 isoform X1 [K04439]
* ARRB2 (118634043): beta-arrestin-2 isoform X1 [K04439]
* CAMK2D (118615118): calcium/calmodulin-dependent protein kinase type II subunit delta isoform X1 [K04515; EC 2.7.11.17]
* CAMK2B (118619531): calcium/calmodulin-dependent protein kinase type II subunit beta isoform X1 [K04515; EC 2.7.11.17]
* CAMK2G (118632270): calcium/calmodulin-dependent protein kinase type II subunit gamma isoform X1 [K04515; EC 2.7.11.17]
* CAMK2A (118643618): calcium/calmodulin-dependent protein kinase type II subunit alpha isoform X1 [K04515; EC 2.7.11.17]
* GNB1 (118643409): guanine nucleotide-binding protein G(I)/G(S)/G(T) subunit beta-1 [K04536]
* GNG7 (118615888): guanine nucleotide-binding protein G(I)/G(S)/G(O) subunit gamma-7 [K04543]
* GNG13 (118642671): guanine nucleotide-binding protein G(I)/G(S)/G(O) subunit gamma-13 [K04547]
* GNAL (118618219): guanine nucleotide-binding protein G(olf) subunit alpha isoform X1 [K04633]
* 118627279: guanine nucleotide-binding protein G(s) subunit alpha-like [K04633]
* CNGA2 (118635802): cyclic nucleotide-gated olfactory channel [K04949]
* CNGA3 (118630596): cyclic nucleotide-gated cation channel alpha-3 [K04950]
* CNGA4 (118616785): cyclic nucleotide-gated cation channel alpha-4 [K04951]
* CNGB1 (118639123): cyclic nucleotide-gated cation channel beta-1 [K04952]
* SLC8A3 (118635452): sodium/calcium exchanger 3 isoform X1 [K05849]
* SLC8A2 (118638710): sodium/calcium exchanger 2 isoform X1 [K05849]
* PRKG1 (118632751): cGMP-dependent protein kinase 1 isoform X1 [K07376; EC 2.7.11.12]
* ADCY3 (118630645): adenylate cyclase type 3 [K08043; EC 4.6.1.1]
* 118627780: guanylate cyclase D-like [K12321; EC 4.6.1.2]
* GUCY2D (118634460): retinal guanylyl cyclase 1 [K12321; EC 4.6.1.2]
* SLC24A4 (118616811): solute carrier family 24 (sodium/potassium/calcium exchanger), member 4 [K13752]
* PDE1C (118619834): calcium/calmodulin-dependent 3',5'-cyclic nucleotide phosphodiesterase 1C [K13755; EC 3.1.4.17]
* PDE1B (118623517): calcium/calmodulin-dependent 3',5'-cyclic nucleotide phosphodiesterase 1B isoform X1 [K13755; EC 3.1.4.17]
* PDE1A (118625794): calcium/calmodulin-dependent 3',5'-cyclic nucleotide phosphodiesterase 1A [K13755; EC 3.1.4.17]
* RGS2 (118640666): regulator of G-protein signaling 2 [K18154]
* PDE2A (118628174): cGMP-dependent 3',5'-cyclic phosphodiesterase [K18283; EC 3.1.4.17]
* PRKG2 (118635511): cGMP-dependent protein kinase 2 isoform X1 [K19477; EC 2.7.11.12]
* ANO2 (118624516): anoctamin-2 [K19497]
* NCALD (118631524): neurocalcin delta [K19695]
